DNA replication - Mycoplasma tauri
KEGG pathway mtau03030
Organism: Mycoplasma tauri (Prokaryotes > Bacteria > Mycoplasmatota > Mycoplasma)
Genes are placed on KEGG's reference pathway by orthology. The organism may not use every step.
Only part of this genome's gene assignments is listed here.
Class: Genetic Information Processing > Replication and repair

A complex network of interacting proteins and enzymes is required for DNA replication. Generally, DNA replication follows a multistep enzymatic pathway. At the DNA replication fork, a DNA helicase (DnaB or MCM complex) precedes the DNA synthetic machinery and unwinds the duplex parental DNA in cooperation with the SSB or RPA. On the leading strand, replication occurs continuously in a 5 to 3 direction, whereas on the lagging strand, DNA replication occurs discontinuously by synthesis and joining of short Okazaki fragments. In prokaryotes, the leading strand replication apparatus consists of a DNA polymerase (pol III core), a sliding clamp (beta), and a clamp loader (gamma delta complex). The DNA primase (DnaG) is needed to form RNA primers. Normally, during replication of the lagging-strand DNA template, an RNA primer is removed either by an RNase H or by the 5 to 3 exonuclease activity of DNA pol I, and the DNA ligase joins the Okazaki fragments. In eukaryotes, three DNA polymerases (alpha, delta, and epsilon) have been identified. DNA primase forms a permanent complex with DNA polymerase alpha. PCNA and RFC function as a clamp and a clamp loader. FEN 1 and RNase H1 remove the RNA from the Okazaki fragments and DNA ligase I joins the DNA.

Genes:
* ligA (JS510_01715): DNA ligase (NAD+) [K01972; EC 6.5.1.2]
* dnaG (JS510_01875): DNA primase [K02316; EC 2.7.7.101]
* dnaE (JS510_01360): DNA polymerase III subunit alpha [K02337; EC 2.7.7.7]
* dnaX (JS510_03035): DNA polymerase III subunit gamma/tau [K02343; EC 2.7.7.7]
